One subsystem of Path2Models BMID000000141917, a genome-scale metabolic model of Thermoanaerobacter sp. (strain X514): 21 reactions and 32 genes.
The model assigns no subsystems; reactions are grouped by the KEGG pathway of their KEGG reaction, so a group may be only a fragment of its pathway. Arrows are two-way because the pipeline did not curate directions.

1. oxalosuccinate carboxy-lyase (2-oxoglutarate-forming), EC 1.1.1.41, 1.1.1.42, 4.1.1.-
   H(+) + oxalatosuccinate(3-) ⇌ CO(2) + 2-oxoglutarate  (intracellular)
   Genes: Teth514_0327 or MetaCyc_GHCK_335_MONOMER
   KEGG R00268

2. 2-oxoglutarate:ferredoxin oxidoreductase (decarboxylating), EC 1.2.7.3
   2 H(+) + CO(2) + 2 reduced ferredoxin + succinyl-CoA(5-) ⇌ CoA + 2 oxidized ferredoxin + 2-oxoglutarate  (intracellular)
   Genes: Teth514_0941 or Teth514_0942 or Teth514_0943 or Teth514_0944 or Teth514_1586 or Teth514_1587 or Teth514_1588 or Teth514_1589 or Teth514_0234 or Teth514_2038
   KEGG R01197

3. Isocitrate:NAD+ oxidoreductase (decarboxylating), EC 1.1.1.286, 1.1.1.41
   NAD(+) + isocitrate(3-) ⇌ NADH(2-) + CO(2) + 2-oxoglutarate  (intracellular)
   Genes: Teth514_0327
   KEGG R00709

4. R00621, EC 1.2.4.2
   2 H(+) + 2-oxoglutarate + Thiamine diphosphate ⇌ CO(2) + 3-Carboxy-1-hydroxypropyl-ThPP  (intracellular)
   Genes: Teth514_0234 or Teth514_0941 or Teth514_0942 or Teth514_0943 or Teth514_0944 or Teth514_1586 or Teth514_1587 or Teth514_1588 or Teth514_1589 or Teth514_2038
   KEGG R00621

5. R03316, EC 1.2.4.2
   [Dihydrolipoyllysine-residue succinyltransferase] S-succinyldihydrolipoyllysine + Thiamine diphosphate ⇌ 3-Carboxy-1-hydroxypropyl-ThPP + Enzyme N6-(lipoyl)lysine  (intracellular)
   Genes: Teth514_0234 or Teth514_0941 or Teth514_0942 or Teth514_0943 or Teth514_0944 or Teth514_1586 or Teth514_1587 or Teth514_1588 or Teth514_1589 or Teth514_2038
   KEGG R03316

6. R03270, EC 1.2.4.1
   H(+) + [Dihydrolipoyllysine-residue acetyltransferase] S-acetyldihydrolipoyllysine + Thiamine diphosphate ⇌ 2-Hydroxyethyl-ThPP + Enzyme N6-(lipoyl)lysine  (intracellular)
   Genes: Teth514_2032 or Teth514_2033 or Teth514_0234 or Teth514_2030 or Teth514_2038
   KEGG R03270

7. pyruvate:thiamin diphosphate acetaldehydetransferase (decarboxylating), EC 1.2.4.1, 2.2.1.6, 4.1.1.1
   H(+) + H(+) + pyruvate + Thiamine diphosphate ⇌ CO(2) + 2-Hydroxyethyl-ThPP  (intracellular)
   Genes: Teth514_2032 or Teth514_2033 or Teth514_0012 or Teth514_0019 or Teth514_0234 or Teth514_2030 or Teth514_2038 or MetaCyc_GHCK_2079_MONOMER
   KEGG R00014

8. ATP:oxaloacetate carboxy-lyase (transphosphorylating;phosphoenolpyruvate-forming), EC 4.1.1.49
   CO(2) + ADP + phosphoenolpyruvate ⇌ ATP + oxaloacetate  (intracellular)
   Genes: Teth514_1285 or MetaCyc_GHCK_1319_MONOMER
   KEGG R00341

9. GTP:oxaloacetate carboxy-lyase (adding GTP;phosphoenolpyruvate-forming), EC 4.1.1.32
   H(+) + oxaloacetate + GTP ⇌ CO(2) + GDP(2-) + phosphoenolpyruvate  (intracellular)
   Genes: Teth514_1285
   KEGG R00431

10. pyruvate:ferredoxin 2-oxidoreductase (CoA-acetylating), EC 1.2.7.-, 1.2.7.1
   H(+) + CO(2) + reduced ferredoxin + acetyl-CoA(4-) ⇌ CoA + oxidized ferredoxin + pyruvate  (intracellular)
   Genes: Teth514_0234 or Teth514_2030 or Teth514_2032 or Teth514_2033 or Teth514_2038 or Teth514_0384 or Teth514_0781 or MetaCyc_GHCK_978_MONOMER or MetaCyc_GHCK_1628_MONOMER
   KEGG R01196

11. Pyruvate:carbon-dioxide ligase (ADP-forming), EC 6.4.1.1
   pyruvate + ATP + bicarbonate ⇌ H(+) + oxaloacetate + ADP + phosphate  (intracellular)
   Genes: Teth514_1582 or Teth514_1850
   KEGG R00344

12. ITP:oxaloacetate carboxy-lyase (adding ITP; phosphoenolpyruvate-forming), EC 4.1.1.32, 4.1.1.49
   H(+) + CO(2) + phosphoenolpyruvate + IDP ⇌ ITP(3-) + oxaloacetate  (intracellular)
   Genes: Teth514_1285
   KEGG R00726

13. acetyl-CoA:oxaloacetate C-acetyltransferase (thioester-hydrolysing), EC 2.3.3.1, 2.3.3.3, 4.1.3.7
   H2O + acetyl-CoA(4-) + oxaloacetate ⇌ H(+) + CoA + citrate  (intracellular)
   KEGG R00351

14. citrate hydro-lyase (cis-aconitate-forming), EC 4.2.1.3, 4.2.1.4
   H2O + cis-aconitate(3-) ⇌ citrate  (intracellular)
   Genes: Teth514_0416 or MetaCyc_GHCK_422_MONOMER
   KEGG R01325

15. (S)-malate:NAD+ oxidoreductase, EC 1.1.1.299, 1.1.1.37, 1.1.1.38
   H(+) + NADH(2-) + oxaloacetate ⇌ NAD(+) + (S)-malate  (intracellular)
   Genes: MetaCyc_GHCK_523_MONOMER
   KEGG R00342

16. (S)-malate hydro-lyase (fumarate-forming), EC 4.2.1.2
   H2O + fumarate(2-) ⇌ (S)-malate  (intracellular)
   Genes: Teth514_1778 or Teth514_1779 or MetaCyc_GHCK_1820_MONOMER
   KEGG R01082

17. enzyme N6-(dihydrolipoyl)lysine:NAD+ oxidoreductase, EC 1.8.1.4
   H(+) + NADH(2-) + Enzyme N6-(lipoyl)lysine ⇌ dihydrolipoylprotein + NAD(+)  (intracellular)
   Genes: Teth514_0234 or Teth514_2038 or Teth514_0941 or Teth514_0942 or Teth514_0943 or Teth514_0944 or Teth514_1586 or Teth514_1587 or Teth514_1588 or Teth514_1589 or Teth514_2030 or Teth514_2032 or Teth514_2033
   KEGG R07618

18. acetyl-CoA:enzyme N6-(dihydrolipoyl)lysine S-acetyltransferase, EC 2.3.1.12
   dihydrolipoylprotein + acetyl-CoA(4-) ⇌ CoA + [Dihydrolipoyllysine-residue acetyltransferase] S-acetyldihydrolipoyllysine  (intracellular)
   Genes: Teth514_2030 or Teth514_0234 or Teth514_2032 or Teth514_2033 or Teth514_2038
   KEGG R02569

19. succinyl-CoA:enzyme N6-(dihydrolipoyl)lysine S-succinyltransferase, EC 2.3.1.61
   dihydrolipoylprotein + succinyl-CoA(5-) ⇌ CoA + [Dihydrolipoyllysine-residue succinyltransferase] S-succinyldihydrolipoyllysine  (intracellular)
   Genes: Teth514_0234 or Teth514_0941 or Teth514_0942 or Teth514_0943 or Teth514_0944 or Teth514_1586 or Teth514_1587 or Teth514_1588 or Teth514_1589 or Teth514_2038
   KEGG R02570

20. Isocitrate:NADP+ oxidoreductase, EC 1.1.1.42
   H(+) + oxalatosuccinate(3-) + NADPH ⇌ NADP(+) + isocitrate(3-)  (intracellular)
   Genes: Teth514_0327
   KEGG R01899

21. isocitrate hydro-lyase (cis-aconitate-forming), EC 4.2.1.3
   H2O + cis-aconitate(3-) ⇌ isocitrate(3-)  (intracellular)
   Genes: Teth514_0416
   KEGG R01900

Genes: Teth514_2032, Teth514_2033, Teth514_0012, Teth514_0019, Teth514_0234, Teth514_2030, Teth514_2038, MetaCyc_GHCK_2079_MONOMER, Teth514_0941, Teth514_0942, Teth514_0943, Teth514_0944, Teth514_1586, Teth514_1587, Teth514_1588, Teth514_1589, Teth514_1285, MetaCyc_GHCK_1319_MONOMER, Teth514_0327, MetaCyc_GHCK_335_MONOMER, Teth514_1778, Teth514_1779, MetaCyc_GHCK_1820_MONOMER, Teth514_0416, MetaCyc_GHCK_422_MONOMER, Teth514_0384, Teth514_0781, MetaCyc_GHCK_978_MONOMER, MetaCyc_GHCK_1628_MONOMER, Teth514_1582, Teth514_1850, MetaCyc_GHCK_523_MONOMER

Subsystem: Citrate cycle (TCA cycle)